Organism: Aliidiomarina taiwanensis. Proteins placed by automatic annotation (unreviewed entries).

Sub-pathway: L-homoserine from L-aspartate
Step 1 of 3: aspartate kinase (EC 2.7.2.4); homoserine dehydrogenase (EC 1.1.1.3). Genes: CWE15_10630 (A0A432WW18)
  L-aspartate + ATP = 4-phospho-L-aspartate + ADP [RHEA:23776]
  L-homoserine + NAD(+) = L-aspartate 4-semialdehyde + NADH + H(+) [RHEA:15757]
  L-homoserine + NADP(+) = L-aspartate 4-semialdehyde + NADPH + H(+) [RHEA:15761]
Step 2 of 3: aspartate-semialdehyde dehydrogenase (EC 1.2.1.11). Genes: asd (CWE15_01005, A0A432X8W6)
  L-aspartate 4-semialdehyde + phosphate + NADP(+) = 4-phospho-L-aspartate + NADPH + H(+) [RHEA:24284]

Pathway: L-methionine biosynthesis via de novo pathway (amino-acid biosynthesis) in Aliidiomarina taiwanensis.
